A KEGG organism pathway
Organism: Stomatobaculum sp. F0698 (Prokaryotes > Bacteria > Clostridia > Stomatobaculum)
The steps and any description are KEGG's general ones. This genome's genes are matched to them by orthology.

Genes
  QU660_02480: 16S ribosomal RNA [K01977]
  QU660_03835: 16S ribosomal RNA [K01977]
  QU660_06315: 16S ribosomal RNA [K01977]
  QU660_08730: 16S ribosomal RNA [K01977]
  QU660_09375: 16S ribosomal RNA [K01977]
  QU660_02490: 23S ribosomal RNA [K01980]
  QU660_03845: 23S ribosomal RNA [K01980]
  QU660_06300: 23S ribosomal RNA [K01980]
  QU660_08715: 23S ribosomal RNA [K01980]
  QU660_09360: 23S ribosomal RNA [K01980]
  rrf (QU660_02485): 5S ribosomal RNA [K01985]
  rrf (QU660_03840): 5S ribosomal RNA [K01985]
  rrf (QU660_06310): 5S ribosomal RNA [K01985]
  rrf (QU660_08725): 5S ribosomal RNA [K01985]
  rrf (QU660_09370): 5S ribosomal RNA [K01985]
  QU660_00400: S1 RNA-binding domain-containing protein [K02945]
  rpsB (QU660_03765): 30S ribosomal protein S2 [K02967]
  rpsC (QU660_01315): 30S ribosomal protein S3 [K02982]
  rpsD (QU660_01420): 30S ribosomal protein S4 [K02986]
  rpsE (QU660_01370): 30S ribosomal protein S5 [K02988]
  rpsF (QU660_08765): 30S ribosomal protein S6 [K02990]
  rpsG (QU660_08395): 30S ribosomal protein S7 [K02992]
  rpsH (QU660_01355): 30S ribosomal protein S8 [K02994]
  rpsI (QU660_02965): 30S ribosomal protein S9 [K02996]
  rpsJ (QU660_01280): 30S ribosomal protein S10 [K02946]
  rpsK (QU660_01415): 30S ribosomal protein S11 [K02948]
  rpsL (QU660_08400): 30S ribosomal protein S12 [K02950]
  rpsM (QU660_01410): 30S ribosomal protein S13 [K02952]
  QU660_01350: type Z 30S ribosomal protein S14 [K02954]
  rpsO (QU660_04845): 30S ribosomal protein S15 [K02956]
  rpsP (QU660_04290): 30S ribosomal protein S16 [K02959]
  rpsQ (QU660_01330): 30S ribosomal protein S17 [K02961]
  rpsR (QU660_08755): 30S ribosomal protein S18 [K02963]
  rpsS (QU660_01305): 30S ribosomal protein S19 [K02965]
  rpsT (QU660_01080): 30S ribosomal protein S20 [K02968]
  rpsU (QU660_04415): 30S ribosomal protein S21 [K02970]
  rplA (QU660_00170): 50S ribosomal protein L1 [K02863]
  rplB (QU660_01300): 50S ribosomal protein L2 [K02886]
  rplC (QU660_01285): 50S ribosomal protein L3 [K02906]
  rplD (QU660_01290): 50S ribosomal protein L4 [K02926]
  rplE (QU660_01345): 50S ribosomal protein L5 [K02931]
  rplF (QU660_01360): 50S ribosomal protein L6 [K02933]
  rplI (QU660_07915): 50S ribosomal protein L9 [K02939]
  rplJ (QU660_00175): 50S ribosomal protein L10 [K02864]
  rplK (QU660_00165): 50S ribosomal protein L11 [K02867]
  rplL (QU660_00180): 50S ribosomal protein L7/L12 [K02935]
  rplM (QU660_02960): 50S ribosomal protein L13 [K02871]
  rplN (QU660_01335): 50S ribosomal protein L14 [K02874]
  rplO (QU660_01380): 50S ribosomal protein L15 [K02876]
  rplP (QU660_01320): 50S ribosomal protein L16 [K02878]
  QU660_01430: bL17 family ribosomal protein [K02879]
  rplR (QU660_01365): 50S ribosomal protein L18 [K02881]
  rplS (QU660_04310): 50S ribosomal protein L19 [K02884]
  rplT (QU660_04815): 50S ribosomal protein L20 [K02887]
  rplU (QU660_04605): 50S ribosomal protein L21 [K02888]
  rplV (QU660_01310): 50S ribosomal protein L22 [K02890]
  rplW (QU660_01295): 50S ribosomal protein L23 [K02892]
  rplX (QU660_01340): 50S ribosomal protein L24 [K02895]
  rpmA (QU660_04595): 50S ribosomal protein L27 [K02899]
  rpmB (QU660_04695): 50S ribosomal protein L28 [K02902]
  rpmC (QU660_01325): 50S ribosomal protein L29 [K02904]
  rpmD (QU660_01375): 50S ribosomal protein L30 [K02907]
  rpmE (QU660_00325): 50S ribosomal protein L31 [K02909]
  rpmF (QU660_04240): 50S ribosomal protein L32 [K02911]
  rpmG (QU660_00150): 50S ribosomal protein L33 [K02913]
  rpmG (QU660_06550): 50S ribosomal protein L33 [K02913]
  rpmH (QU660_09415): 50S ribosomal protein L34 [K02914]
  rpmI (QU660_04820): 50S ribosomal protein L35 [K02916]
  rpmJ (QU660_01405): 50S ribosomal protein L36 [K02919]

The pathway described above: Ribosome - Stomatobaculum sp. F0698
KEGG pathway stom03010
Class: Genetic Information Processing > Translation
